# Amino acid metabolism > degradation > branched-chain amino acid > leucine

Organism: Chondrus crispus
Source: MapMan bin assignment (Mercator4 X4, Ensembl Plants 39)

Amino acid metabolism > degradation > branched-chain amino acid > leucine > hydroxymethylglutaryl-CoA lyase (1):
CHC_T00004158001

Identifier: 4.2.7.5
Parent bin: Amino acid metabolism > degradation > branched-chain amino acid
Child terms with annotated genes: Amino acid metabolism > degradation > branched-chain amino acid > leucine > hydroxymethylglutaryl-CoA lyase (1)
